Protein lipoylation via endogenous pathway in Pseudolabrys taiwanensis

Class: Protein modification. Proteins placed by automatic annotation (unreviewed entries).

Sub-pathway: protein N(6)-(lipoyl)lysine from octanoyl-[acyl-carrier-protein]
Step 1 of 2: lipoyl(octanoyl) transferase (EC 2.3.1.181). Genes: lipB (DW352_03405, A0A345ZRV0)
  octanoyl-[ACP] + L-lysyl-[protein] = N(6)-octanoyl-L-lysyl-[protein] + holo-[ACP] + H(+) [RHEA:17665]
Step 2 of 2: lipoyl synthase (EC 2.8.1.8). Genes: lipA (DW352_04740, A0A346A3W2)
  [[Fe-S] cluster scaffold protein carrying a second [4Fe-4S](2+) cluster] + N(6)-octanoyl-L-lysyl-[protein] + 2 oxidized [2Fe-2S]-[ferredoxin] + 2 S-adenosyl-L-methionine + 4 H(+) = [[Fe-S] cluster scaffold protein] + N(6)-[(R)-dihydrolipoyl]-L-lysyl-[protein] + 4 Fe(3+) + 2 hydrogen sulfide + 2 5'-deoxyadenosine + 2 L-methionine + 2 reduced [2Fe-2S]-[ferredoxin] [RHEA:16585]
